Chorismate biosynthesis in Streptomyces eurocidicus

Class: Metabolic intermediate biosynthesis. Proteins placed by automatic annotation (unreviewed entries).

Sub-pathway: chorismate from D-erythrose 4-phosphate and phosphoenolpyruvate
Step 1 of 7: 3-deoxy-7-phosphoheptulonate synthase (EC 2.5.1.54). Genes: AF335_28710 (A0A2N8NPY2), AF335_16220 (A0A2N8NW83), AF335_11810 (A0A2N8NXQ0), AF335_00915 (A0A2N8P1W0)
  D-erythrose 4-phosphate + phosphoenolpyruvate + H2O = 7-phospho-2-dehydro-3-deoxy-D-arabino-heptonate + phosphate [RHEA:14717]
Step 2 of 7: 3-dehydroquinate synthase (EC 4.2.3.4). Genes: aroB (AF335_30935, A0A2N8NN46)
  7-phospho-2-dehydro-3-deoxy-D-arabino-heptonate = 3-dehydroquinate + phosphate [RHEA:21968]
Step 3 of 7: 3-dehydroquinate dehydratase (EC 4.2.1.10). Genes: aroQ (AF335_30930, A0A2N8NN32)
  3-dehydroquinate = 3-dehydroshikimate + H2O [RHEA:21096]
Step 5 of 7: shikimate kinase (EC 2.7.1.71). Genes: aroK (AF335_30940, A0A2N8NN39)
  shikimate + ATP = 3-phosphoshikimate + ADP + H(+) [RHEA:13121]
Step 6 of 7: 3-phosphoshikimate 1-carboxyvinyltransferase (EC 2.5.1.19). Genes: aroA (AF335_25000, A0A2N8NRA3), aroA (AF335_16195, A0A2N8NW68)
  3-phosphoshikimate + phosphoenolpyruvate = 5-O-(1-carboxyvinyl)-3-phosphoshikimate + phosphate [RHEA:21256]
Step 7 of 7: chorismate synthase (EC 4.2.3.5). Genes: aroC (AF335_30945, A0A2N8NN27)
  5-O-(1-carboxyvinyl)-3-phosphoshikimate = chorismate + phosphate [RHEA:21020]
